3-phenylpropanoate degradation in Mycobacterium simulans

Class: Aromatic compound metabolism. Proteins placed by automatic annotation (unreviewed entries).

Member: 3-(3-hydroxy-phenyl)propanoic acid hydroxylase (EC 1.14.13.127). Genes: mhpA_2 (MSIMFB_04745, A0A7Z7IP92)
  3-(3-hydroxyphenyl)propanoate + NADH + O2 + H(+) = 3-(2,3-dihydroxyphenyl)propanoate + NAD(+) + H2O [RHEA:24785]
  (2E)-3-(3-hydroxyphenyl)prop-2-enoate + NADH + O2 + H(+) = (2E)-3-(2,3-dihydroxyphenyl)prop-2-enoate + NAD(+) + H2O [RHEA:27846]
Member: 3-carboxyethylcatechol 2,3-dioxygenase (EC 1.13.11.16). Genes: mhpB (MSIMFB_04744, A0A7Z7IP83)
  (2E)-3-(2,3-dihydroxyphenyl)prop-2-enoate + O2 = (2Z,4E,7E)-2-hydroxy-6-oxonona-2,4,7-trienedioate + H(+) [RHEA:25054]
  3-(2,3-dihydroxyphenyl)propanoate + O2 = (2Z,4E)-2-hydroxy-6-oxonona-2,4-dienedioate + H(+) [RHEA:23840]
